Organism: Nitrosopumilus maritimus SCM1, genome GCF_000018465.1 (Nitrososphaerota); 3 of 8 orthologous groups of one pathway present.

- Rpe, Ribulose-5-phosphate 3-epimerase (COG0036; EC 5.1.3.1): NMAR_RS01590 (WP_012214682.1, 555 aa)
  D-ribulose 5-phosphate = D-xylulose 5-phosphate
- RpiA, Ribose 5-phosphate isomerase A (COG0120; EC 5.3.1.6): NMAR_RS01145 (WP_012214601.1, 224 aa)
  aldehydo-D-ribose 5-phosphate = D-ribulose 5-phosphate
- TalB, Transaldolase (COG0176; EC 2.2.1.2): NMAR_RS01600 (WP_012214684.1, 222 aa)
  D-sedoheptulose 7-phosphate + D-glyceraldehyde 3-phosphate = D-erythrose 4-phosphate + beta-D-fructose 6-phosphate
Not found in this genome: Zwf (COG0364), Pgl (COG0363), Gnd (COG0362), RpiB (COG0698), TktA (COG0021)

Pathway or system: Pentose phosphate pathway.
